Creatine biosynthesis in Taeniopygia guttata

Class: Amine and polyamine biosynthesis. Proteins placed by automatic annotation (unreviewed entries).

Sub-pathway: creatine from L-arginine and glycine
Step 1 of 2: glycine amidinotransferase (EC 2.1.4.1). Genes: GATM (H0ZB79)
  L-arginine + glycine = guanidinoacetate + L-ornithine [RHEA:13201]

Not placed at a step:
Other members. Genes: GAMT (H0YRI4)
